480036.3 (emmamglass/ProbioticsAndWomensHealth): Tyrosine metabolism
Organism: Nocardia blacklockiae
11 reactions and 21 genes.
The model file names no subsystems; reactions are grouped by the subsystem or pathway that their identifiers have in BiGG, VMH, KEGG or MetaCyc, so a group may be only a fragment of its pathway.
The model names genes by KEGG entries, such as hya:HY04AAS1_1631. These are probably homologs, not this organism's own genes.

- 3,4-Dihydroxymandelaldehyde + NADH + H+ <=> 3,4-Dihydroxyphenylethyleneglycol + NAD in the cytosol. 3,4-Dihydroxyphenylglycolaldehyde Reductase (EC 1.1.1.1), encoded by hya:HY04AAS1_1631 or bxe:Bxe_C1266 or lps:LPST_C0068 or bxe:Bxe_B2357 or brl:BZG35_12830 or msm:MSMEG_6616 or nfa:NFA_35090 or nah:F5544_32240 or ntp:CRH09_16320 or lbj:LBJ_2359.
- Maleylpyruvate <=> 3-Fumarylpyruvate in the cytosol. 3-Maleylpyruvate cis-trans-isomerase (EC 5.2.1.2, 5.2.1.4), encoded by ntp:CRH09_01105 or pdx:Psed_3976 or krs:EQG70_06365.
- 3-Fumarylpyruvate + H2O => Pyruvate + H+ + Fumarate in the cytosol. 3-Fumarylpyruvate Fumarylhydrolase (EC 3.7.1.-, 3.7.1.20, 3.7.1.5), encoded by fal:FRAAL6170.
- Pyruvate + 4-Oxobutanoate <=> 2,4-Dihydroxyhept-2-enedioate in the cytosol. rxn01203 (EC 4.1.2.-), encoded by psee:FRP1_05935.
- Fumarylacetoacetate + H2O => H+ + Fumarate + Acetoacetate in the cytosol. 4-Fumarylacetoacetate fumarylhydrola (EC 3.7.1.2), encoded by svi:Svir_18890.
- Dopamine + H2O + O2 => Protocatechuatealdehyde + NH3 + H2O2 in the cytosol. 4-(2-Aminoethyl)-1,2-benzenediol:oxygen (EC 1.4.3.21, 1.4.3.4, 1.4.3.6), encoded by sauo:BV401_05080.
- Tyramine + H2O + O2 => 4-Hydroxyphenylacetaldehyde + NH3 + H2O2 in the cytosol. Tyramine:oxygen oxidoreductase(deaminating)(flavin-containing) (EC 1.4.3.21, 1.4.3.4, 1.4.3.6), encoded by sauo:BV401_05080.
- L-Dopa + O2 => 4-(L-Alanin-3-yl)-2-hydroxy-cis,cis-muconate 6-semialdehyde + H+ in the cytosol. 3,4-Dihydroxy-L-Phenylalanine:Oxygen 4,5-Oxidoreductase (Recyclizing) (EC 1.13.11.-, 1.13.11.29), encoded by mtv:RVBD_0781 or ntp:CRH09_36485.
- O2 + Homogentisate => 4-Maleylacetoacetate + H+ in the cytosol. Homogentisate 1,2-dioxygenase (EC 1.13.11.5), encoded by amq:AMETH_2047.
- 5-Carboxy-2-oxohept-3-enedioate + H+ => 2-Hydroxyhepta-2,4-dienedioate + CO2 in the cytosol. 5-Oxopent-3-ene-1,2,5-tricarboxylate carboxy-lyase (EC 4.1.1.68), encoded by sti:Sthe_2803.
- 2-Oxohept-3-enedioate <=> 2-Hydroxyhepta-2,4-dienedioate in the cytosol. rxn02885 (EC 5.3.2.M1, 5.3.3.-), encoded by sti:Sthe_2803.

Genes: hya:HY04AAS1_1631, bxe:Bxe_C1266, lps:LPST_C0068, bxe:Bxe_B2357, brl:BZG35_12830, msm:MSMEG_6616, nfa:NFA_35090, nah:F5544_32240, ntp:CRH09_16320, lbj:LBJ_2359, ntp:CRH09_01105, pdx:Psed_3976, krs:EQG70_06365, svi:Svir_18890, sauo:BV401_05080, mtv:RVBD_0781, ntp:CRH09_36485, fal:FRAAL6170, psee:FRP1_05935, amq:AMETH_2047, sti:Sthe_2803